Quorum sensing - Legionella longbeachae
KEGG pathway llo02024
Organism: Legionella longbeachae (Prokaryotes > Bacteria > other Gammaproteobacteria > Legionella)
Projected from a reference pathway through KEGG orthologs, so not all of it need apply to this organism.
Class: Cellular Processes > Cellular community - prokaryotes

## Interactions and regulation (reference wiring, genes placed by orthology)
* qseC activates qseB by phosphorylation.
* LLO_0261 [crp]/LLO_2387 [crp] induces expression of LLO_0711 [zur].

## Genes
* hfq (LLO_0016): protein Hfq [K03666]
* trpG (LLO_2028): Anthranilate synthase component II [K01658; EC 4.1.3.27]
* LLO_2670: putative thermolysin metallopeptidase [K01399; EC 3.4.24.26]
* proA (LLO_2721): zinc metalloproteinase precursor [K01399; EC 3.4.24.26]
* aroF (LLO_1327): phospho-2-dehydro-3-deoxyheptonate aldolase [K01626; EC 2.5.1.54]
* LLO_2507: putative 3-deoxy-D-arabino-heptulosonate 7-phosphate (DAHP) synthase [K01626; EC 2.5.1.54]
* qseC (LLO_1158): sensory histidine kinase in two-component regulatory system with QseB [K07645; EC 2.7.13.3]
* qseB (LLO_1159): DNA-binding response regulator in two-component regulatory system with QseC [K07666]
* gadB (LLO_2994): glutamate decarboxylase B, PLP-dependent [K01580; EC 4.1.1.15]
* LLO_1231: putative amino acid antiporter [K20265]
* LLO_1699: putative amino acid antiporter [K20265]
* LLO_2844: putative amino acid antiporter [K20265]
* virB (LLO_2875): LvhB11 [K20527; EC 7.4.2.8]
* LLO_2877: putative conjugal transfer protein TrbC [K20528]
* trbD (LLO_2878): Conjugal transfer protein trbD [K20529]
* trbE (LLO_2879): Conjugal transfer protein trbE precursor [K20530; EC 7.4.2.8]
* trbJ (LLO_2884): Conjugal transfer protein trbJ precursor [K20266]
* trbL (LLO_2886): putative conjugal transfer protein trbL [K07344]
* trbF (LLO_2880): Conjugal transfer protein trbF [K20531]
* trbG (LLO_2881): Conjugal transfer protein trbG precursor [K20532]
* LLO_2882: putative conjugal transfer TrbH protein [K20267]
* trbI (LLO_2883): Conjugal transfer protein trbI [K20533]
* lidS (LLO_1522): putative acyl-CoA synthetase, long-chain-fatty-acid--CoA ligase [K01897; EC 6.2.1.3]
* LLO_2606: putative acyl CoA ligase [K01897; EC 6.2.1.3]
* LLO_0261: cNMP_binding protein, similar to eukaryotic cGMP-dependent protein kinase [K10914]
* LLO_2387: putative cAMP/cGMP binding protein [K10914]
* LLO_0711: putative Fe2+/Zn2+ uptake regulation proteins [K09823]
* ribD (LLO_1037): Riboflavin biosynthesis protein RibD [K11752; EC 3.5.4.26, 1.1.1.193]
* LLO_0441: putative outer membrane efflux protein [K18139]
* LLO_0536: putative outer membrane efflux protein [K18139]
* LLO_0540: putative outer membrane efflux protein [K18139]
* LLO_0698: putative outer membrane efflux protein [K18139]
* LLO_1179: putative outer membrane efflux lipoprotein [K18139]
* LLO_1259: putative outer membrane efflux protein [K18139]
* LLO_2364: putative outer membrane efflux protein [K18139]
* LLO_2411: putative outer membrane efflux protein [K18139]
* oprM (LLO_3190): outer membrane efflux protein [K18139]
* hbpA (LLO_1932): bacterial extracellular solute-binding protein [K02035]
* LLO_1931: putative ABC transporter, permease protein [K02033]
* LLO_1930: putative ABC transporter, permease protein [K02034]
* yliA (LLO_0764): putative peptide transport fused subunits of ABC superfamily: ATP-binding components [K02031]
* yidC (LLO_3448): cytoplasmic insertase into membrane protein, Sec system [K03217]
* LLO_0156: putative serine protease, subtilase family [K14645; EC 3.4.21.-]
* LLO_2500: putative serine protease [K14645; EC 3.4.21.-]
* secE (LLO_0473): Preprotein translocase secE subunit [K03073]
* secG (LLO_0276): Protein-export membrane protein secG (Preprotein translocase subunit) [K03075]
* secY (LLO_0506): preprotein translocase, SecY subunit [K03076]
* yajC (LLO_0931): SecYEG protein translocase auxillary subunit [K03210]
* secA (LLO_1739): Preprotein translocase, secretion protein SecA subunit [K03070; EC 7.4.2.8]
* ftsY (LLO_0373): Cell division protein FtsY homolog [K03110]
* secB (LLO_0576): putative protein-export protein SecB [K03071]
* ffh (LLO_2843): putative signal recognition particle protein Ffh [K03106; EC 3.6.5.4]
